EMBL GEMs Rhodoferax fermentans JCM 7819: genome-scale metabolic model of Rhodoferax fermentans JCM 7819
Built automatically with CarveMe from the RefSeq genome (Machado et al. 2018, PMID 30192979).

The model has 1846 reactions, 1303 metabolites and 932 genes. Metabolites by compartment: cytosol 885, periplasm 251, extracellular space 167.
The model file names no subsystems; reactions are grouped by the subsystem or pathway that their identifiers have in BiGG, VMH, KEGG or MetaCyc, so a group may be only a fragment of its pathway.

Subsystems (reactions, genes):
- Glycerophospholipid metabolism: 188, 23
- Exchange and demand reactions: 169, 0
- Transport, Inner Membrane: 162, 129
- Cofactor and Prosthetic Group Biosynthesis: 137, 124
- Cell Envelope Biosynthesis: 117, 45
- Alternate Carbon Metabolism: 112, 99
- Nucleotide Salvage Pathway: 107, 62
- Transport, Outer Membrane Porin: 92, 4
- Transport: 62, 86
- Membrane Lipid Metabolism: 53, 25
- Inorganic Ion Transport and Metabolism: 38, 35
- Lipopolysaccharide Biosynthesis / Recycling: 36, 29
- Murein Recycling: 34, 30
- Arginine and proline metabolism: 33, 29
- Transport, Outer Membrane: 25, 4
- PHAs Metabolism: 24, 2
- Purine and Pyrimidine Biosynthesis: 24, 23
- Glycolysis / Gluconeogenesis: 24, 29
- Tyrosine, Tryptophan, and Phenylalanine Metabolism: 20, 28
- Oxidative Phosphorylation: 20, 19
- Valine, leucine, and isoleucine metabolism: 19, 15
- Lysine metabolism: 16, 8
- Transport, extracellular: 16, 9
- Pyruvate metabolism: 14, 18
- Cysteine Metabolism: 13, 15
- Methionine Metabolism: 13, 11
- Reactions with no subsystem: 13, 11
- Threonine and Lysine Metabolism: 13, 18
- Pentose phosphate pathway: 12, 14
- Alanine and Aspartate Metabolism: 11, 14
- Murein Biosynthesis: 11, 11
- Citric Acid Cycle: 10, 11
- Histidine metabolism: 10, 13
- Glycine and Serine Metabolism: 10, 14
- Folate Metabolism: 10, 7
- Membrane Metabolism: 9, 1
- Anaplerotic Reactions: 8, 9
- 4 hydroxyphenylacetate catabolism: 7, 2
- Vitamins and Cofactor Biosynthesis: 7, 5
- Amino acids and related molecules: 7, 3
- Energy Metabolism: 7, 5
- Sulfur metabolism: 5, 3
- Carbohydrates and related molecules: 5, 3
- Valine, leucine and isoleucine degradation: 5, 3
- Glutamate metabolism: 5, 8
- NAD Metabolism: 5, 4
- Lipids: 4, 2
- Nitrogen metabolism: 4, 2
- Methylglyoxal Metabolism: 4, 5
- Glycine, serine and threonine metabolism: 4, 1
- Pyrimidine metabolism: 4, 4
- Central Metabolism: 4, 7
- Glycolysis: 3, 2
- TCA cycle: 3, 4
- Glycerolipid metabolism: 3, 5
- Pyrimidine catabolism: 3, 2
- Glyoxylate and dicarboxylate metabolism: 3, 7
- Glycine, serine, alanine, and threonine metabolism: 3, 4
- Amino Acid Metabolism: 2, 3
- 1 2 Propanediol Catabolism: 2, 1
- Aromatic Compound degradation: 2, 0
- Other Amino Acid Metabolism: 2, 4
- Nucleotides: 2, 1
- cyanophycin metabolism: 2, 1
- Folate biosynthesis: 2, 1
- Riboflavin metabolism: 2, 2
- Fructose and mannose metabolism: 2, 2
- Glyoxylate Metabolism: 2, 2
- Propanoate metabolism: 2, 5
- Biomass and maintenance functions: 2, 3
- Gluconeogenesis: 2, 2
- Respiration: 2, 2
- Pentose and glucuronate interconversions: 2, 1
- Glycogen and sucrose metabolism: 2, 2
- Benzoate degradation: 1, 2
- Urea cycle and metabolism of amino groups: 1, 2
- Aromatic Compounds Degradation, B Ketoadipate pathway: 1, 1
- Coenzymes and prosthetic groups: 1, 1
- Purine metabolism (De novo): 1, 2
- IMP Biosynthesis: 1, 2
- Stickland Reaction: 1, 1
- Cellulose Metabolism: 1, 1
- Lysine biosynthesis: 1, 1
- Fatty acid activation: 1, 1
- Fatty Acid Metabolism: 1, 0
- Fatty acid synthesis: 1, 0
- Putative Transporters: 1, 0
- Calvin cycle/Pentose phosphate pathway: 1, 1
- Purine metabolism: 1, 1
- Glutathione metabolism: 1, 3
- Butanoate metabolism: 1, 1
- Tyrosine metabolism: 1, 1
- Terpenoid backbone biosynthesis: 1, 1
- Starch and sucrose metabolism: 1, 1
- Nucleotide Metabolism: 1, 1
- Polyprenyl Metabolism: 1, 1
- Inositol phosphate metabolism: 1, 1
- Other: 1, 0
- Aromatic Acid Breakdown: 1, 1
- Alanine, aspartate and glutamate metabolism: 1, 1
- Oxidoreduction of electron transfer metabolites: 1, 1
- SUCC transport: 1, 1
- FUM transport: 1, 0
- Cofactor and Prosthetic Group Metabolism: 1, 3
- Thiamine metabolism: 1, 0
- Tryptophan metabolism: 1, 4
- UREA CYCLE: 1, 7
- Nucleotides and nucleic acids: 1, 1

Biomass reaction Biomass reaction: 0.000215957 10-Formyltetrahydrofolate + 0.497466 L-Alanine + 0.000215957 S-Adenosyl-L-methionine + 0.286451 L-Arginine + 0.233442 L-Asparagine + 0.233442 L-Aspartate + 52.4155 ATP + 0.00504062 Calcium + 0.00504062 Chloride + 0.000557809 Coenzyme A + 9.68419e-05 Co2+ + 0.129292 CTP + 0.000686609 Cu2+ + 0.0886878 L-Cysteine + 0.0253397 DATP + 0.0261638 DCTP + 0.0261638 DGTP + 0.0253397 DTTP + 0.000215957 Flavin adenine dinucleotide oxidized + 0.00650293 Fe2+ + 0.00756142 Fe3+ + 0.254849 L-Glutamine + 0.254849 L-Glutamate + 0.59329 Glycine + 0.208303 GTP + 47.0666 H2O + 0.0917461 L-Histidine + 0.281354 L-Isoleucine + 0.189029 Potassium + 0.436303 L-Leucine + 0.332324 L-Lysine + 0.148832 L-Methionine + 0.00840103 Magnesium + 0.000215957 5,10-Methylenetetrahydrofolate + 0.000669178 Mn2+ + 9.68419e-05 Menaquinol 8 + 0.00177318 Nicotinamide adenine dinucleotide + 0.000432883 Nicotinamide adenine dinucleotide phosphate + 0.179414 L-Phenylalanine + 0.214074 L-Proline + 0.000215957 Pyridoxal 5'-phosphate + 0.000215957 Riboflavin + 0.208977 L-Serine + 0.004201 Sulfate + 0.000215957 5,6,7,8-Tetrahydrofolate + 0.000215957 Thiamine diphosphate + 0.245675 L-Threonine + 0.0550478 L-Tryptophan + 0.133541 L-Tyrosine + 0.0968419 Undecaprenyl-diphospho-N-acetylmuramoyl-(N-acetylglucosamine)-L-ala-D-glu-meso-2,6-diaminopimeloyl-D-ala-D-ala + 0.139553 UTP + 0.409798 L-Valine + 0.000330231 Zinc => 52.2462 ADP + 52.2462 H+ + 52.242 Phosphate + 0.749462 Diphosphate